Molybdopterin biosynthesis in Komagataella pastoris

Class: Cofactor biosynthesis. Proteins placed by automatic annotation (unreviewed entries).

Member: molybdopterin molybdotransferase (EC 2.10.1.1); molybdopterin adenylyltransferase (EC 2.7.7.75). Genes: ATY40_BA7500120 (A0A1B2J5V3)
  adenylyl-molybdopterin + molybdate = Mo-molybdopterin + AMP + H(+) [RHEA:35047]
  molybdopterin + ATP + H(+) = adenylyl-molybdopterin + diphosphate [RHEA:31331]
Member: GTP 3',8-cyclase (EC 4.1.99.22). Genes: ATY40_BA7503858 (A0A1B2JEU2)
  GTP + AH2 + S-adenosyl-L-methionine = (8S)-3',8-cyclo-7,8-dihydroguanosine 5'-triphosphate + 5'-deoxyadenosine + L-methionine + A + H(+) [RHEA:49576]
Member: cyclic pyranopterin monophosphate synthase (EC 4.6.1.17). Genes: ATY40_BA7503859 (A0A1B2JEV3)
  (8S)-3',8-cyclo-7,8-dihydroguanosine 5'-triphosphate = cyclic pyranopterin phosphate + diphosphate [RHEA:49580]
